Protein modification > N-linked glycosylation > dolichol-phosphate-linked oligosaccharide precursor assembly > ALG12 alpha-1,6 mannosyltransferase
Ostreococcus lucimarinus, MapMan bin assignment (Mercator4 X4, Ensembl Plants 39)

Identifier: 18.1.4.6
Parent bin: Protein modification > N-linked glycosylation > dolichol-phosphate-linked oligosaccharide precursor assembly

Genes assigned to this bin (1):
- OSTLU_43663 (hypothetical protein)
